MapMan bin: Cell cycle organisation > organellar DNA replication > DNA recombination > recombination mediator (RAD52)
Species: Panicum hallii
Database: MapMan bin assignment (PLAZA 5.0)
Identifier: 13.5.7.2
Parent bin: Cell cycle organisation > organellar DNA replication > DNA recombination

Genes assigned to this bin (3):
- Pahal.2G328800
- Pahal.5G071100
- Pahal.9G008900
